Betaine biosynthesis via choline pathway in Hoeflea marina

Class: Amine and polyamine biosynthesis. Proteins placed by automatic annotation (unreviewed entries).

Sub-pathway: betaine aldehyde from choline (cytochrome c reductase route)
Step 1 of 1: choline dehydrogenase (EC 1.1.99.1). Genes: DFR52_101469 (A0A317PQM0)
  choline + A = betaine aldehyde + AH2 [RHEA:17433]

Sub-pathway: betaine from betaine aldehyde
Step 1 of 1: betaine-aldehyde dehydrogenase (EC 1.2.1.8). Genes: betB (DFR52_102792, A0A317PTH7)
  betaine aldehyde + NAD(+) + H2O = glycine betaine + NADH + 2 H(+) [RHEA:15305]
Step 1 of 1: betaine-aldehyde dehydrogenase (EC 1.2.1.8); choline dehydrogenase (EC 1.1.99.1). Genes: betA (DFR52_102789, A0A317PPB9)
  betaine aldehyde + NAD(+) + H2O = glycine betaine + NADH + 2 H(+) [RHEA:15305]
  choline + A = betaine aldehyde + AH2 [RHEA:17433]

Not placed at a step:
Other members. Genes: betI (DFR52_102795, A0A317PMX6)
